AMP biosynthesis via salvage pathway in Kineococcus rhizosphaerae

Class: Purine metabolism. Proteins placed by automatic annotation (unreviewed entries).

Sub-pathway: AMP from ADP
Step 1 of 1: adenylate kinase (EC 2.7.4.3). Genes: adk (CLV37_109178, A0A2T0R119), adk (CLV37_10473, A0A2T0R545)
  AMP + ATP = 2 ADP [RHEA:12973]

Sub-pathway: AMP from adenine
Step 1 of 1: adenine phosphoribosyltransferase (EC 2.4.2.7). Genes: apt (CLV37_101119, A0A2T0R9P1)
  AMP + diphosphate = 5-phospho-alpha-D-ribose 1-diphosphate + adenine [RHEA:16609]
